L-threonine biosynthesis in Vitreimonas silvestris

Class: Amino-acid biosynthesis. Proteins placed by automatic annotation (unreviewed entries).

Sub-pathway: L-threonine from L-aspartate
Step 1 of 5: aspartate kinase (EC 2.7.2.4). Genes: ask (DSM104635_01918, A0A6I6MQM9)
  L-aspartate + ATP = 4-phospho-L-aspartate + ADP [RHEA:23776]
Step 1 of 5: aspartate kinase (EC 2.7.2.4); homoserine dehydrogenase (EC 1.1.1.3). Genes: thrA (DSM104635_02948, A0A6I6MPK9)
  L-aspartate + ATP = 4-phospho-L-aspartate + ADP [RHEA:23776]
  L-homoserine + NAD(+) = L-aspartate 4-semialdehyde + NADH + H(+) [RHEA:15757]
  L-homoserine + NADP(+) = L-aspartate 4-semialdehyde + NADPH + H(+) [RHEA:15761]
Step 2 of 5: aspartate-semialdehyde dehydrogenase (EC 1.2.1.11). Genes: asd2 (DSM104635_00243, A0A6I6MQI2)
  L-aspartate 4-semialdehyde + phosphate + NADP(+) = 4-phospho-L-aspartate + NADPH + H(+) [RHEA:24284]
Step 4 of 5: homoserine kinase (EC 2.7.1.39). Genes: thrB (DSM104635_02947, A0A6I6MLJ1)
  L-homoserine + ATP = O-phospho-L-homoserine + ADP + H(+) [RHEA:13985]
Step 5 of 5: threonine synthase (EC 4.2.3.1). Genes: thrC (DSM104635_02946, A0A6I6MN25)
  O-phospho-L-homoserine + H2O = L-threonine + phosphate [RHEA:10840]
